KBase model GCF_000023985.1: Exchange and demand reactions
Organism: Methanocaldococcus fervens AG86
36 reactions.

Boundary reactions, extracellular space, leaves the system: CO2; Vitamin B12r; Nitrate; L-Isoleucine; Hg2+; HYXN; Taurine; L-Leucine; Formate; L-Valine; Cd2+; Cbl; BIOT; PPi; Vitamin B12; Pb.

Boundary reactions, extracellular space, both ways: Fe2+; Co2+; Mg; Cl-; Mn2+; Zn2+; fe3; D-Glucose; NH3; Na+; Phosphate; Ca2+; K+; O2; H+; H2O; Cu2+; Sulfate.

Boundary reactions, cytosol, leaves the system: glycogen(n-1); Biomass.